MapMan bin: Cell wall organisation > cellulose > cellulose modification > class-B endo-1,4-beta-glucanase
Species: Avicennia marina
Database: MapMan bin assignment (PLAZA 5.0)
Identifier: 21.1.3.1
Parent bin: Cell wall organisation > cellulose > cellulose modification

Genes assigned to this bin (3):
- MSTRG.17398
- MSTRG.908
- MSTRG.25499
